EMBL GEMs Thermanaerovibrio velox DSM 12556: Glutamate metabolism
Organism: Thermanaerovibrio velox DSM 12556
4 reactions and 4 genes.
The model file names no subsystems; reactions are grouped by the subsystem or pathway that their identifiers have in BiGG, VMH, KEGG or MetaCyc, so a group may be only a fragment of its pathway.

1. Glutamine synthetase, EC 6.3.1.2
   ATP + L-Glutamate + Ammonium -> ADP + L-Glutamine + H+ + Phosphate  (cytosol)
   Genes: WP_006583147.1

2. Glutaminase, EC 6.3.5.5
   L-Glutamine + H2O -> L-Glutamate + Ammonium  (cytosol)
   Genes: WP_006583315.1

3. Glutamate dehydrogenase  NAD, EC 1.4.1.4
   L-Glutamate + H2O + NAD+ -> 2-Oxoglutarate + H+ + NADH + Ammonium  (cytosol)
   Genes: WP_006584084.1 or WP_006584283.1

4. Glutamate dehydrogenase (NADP), EC 1.4.1.4
   L-Glutamate + H2O + NADP+ <-> 2-Oxoglutarate + H+ + NADPH + Ammonium  (cytosol)
   Genes: WP_006584283.1